Regulon: Peinf101Scf03647g00005 targets
Species: Petunia inflata
Database: PlantRegMap
Method: promoter scan with the factor's binding motif, no further support

Genes with the motif in their promoter (849):
Peinf101Scf00902g01022, Peinf101Scf01580g05003, Peinf101Scf00482g00025, Peinf101Scf01218g13013, Peinf101Scf00039g01006, Peinf101Scf02135g00009, Peinf101Scf00222g01012, Peinf101Scf05332g00026, Peinf101Scf00504g13011, Peinf101Scf00039g02013, Peinf101Scf00968g04029, Peinf101Scf00482g03041, Peinf101Scf00176g06019, Peinf101Scf02774g01024, Peinf101Scf01482g04034, Peinf101Scf00665t02003, Peinf101Scf03815g00042, Peinf101Scf02757g03060, Peinf101Scf01022g02003, Peinf101Scf02279g03005, Peinf101Scf01961g00026, Peinf101Scf02469g00005, Peinf101Scf01844g05030, Peinf101Scf00300g03003, Peinf101Scf00361g06015,
Peinf101Scf01241g01014, Peinf101Scf00181g16028, Peinf101Scf01063g11004, Peinf101Scf01183g00010, Peinf101Scf00600g05007, Peinf101Scf00985g04016, Peinf101Scf00395g04029, Peinf101Scf01183g00007, Peinf101Scf00019g10004, Peinf101Scf04304g00004, Peinf101Scf01192g05052, Peinf101Scf00926g01007, Peinf101Scf01844g09032, Peinf101Scf02543g00008, Peinf101Scf00359g10026, Peinf101Scf01046g02012, Peinf101Scf00217g06001, Peinf101Scf01486g00006, Peinf101Scf00235g04003, Peinf101Scf00618g01003, Peinf101Scf00394g07016, Peinf101Scf02706g02004, Peinf101Scf00413g04021, Peinf101Scf00304g15004, Peinf101Scf01591g00008,
Peinf101Scf00078g02011, Peinf101Scf00061g00017, Peinf101Scf00962g08025, Peinf101Scf00731g01040, Peinf101Scf01734g06059, Peinf101Scf00442g02024, Peinf101Scf00210g01003, Peinf101Scf00256g02026, Peinf101Scf10655g00006, Peinf101Scf00635g00007, Peinf101Scf00267g07038, Peinf101Scf00013g05002, Peinf101Scf00089g03008, Peinf101Scf00545g01034, Peinf101Scf00735g08013, Peinf101Scf03369g00012, Peinf101Scf01341g00001, Peinf101Scf00586g02002, Peinf101Scf01556g04024, Peinf101Scf00567g00018, Peinf101Scf02318g10034, Peinf101Scf00482g08065, Peinf101Scf00928g06019, Peinf101Scf00914g04011, Peinf101Scf03039g00004,
Peinf101Scf00959g00013, Peinf101Scf00555g04001, Peinf101Scf00667g01019, Peinf101Scf00413g02020, Peinf101Scf00928g03014, Peinf101Scf00777g02024, Peinf101Scf00724g00020, Peinf101Scf01047g07020, Peinf101Scf02714g01005, Peinf101Scf11453g00002, Peinf101Scf00049g08022, Peinf101Scf00193g13007, Peinf101Scf01227g00008, Peinf101Scf00571g10008, Peinf101Scf00544g01020, Peinf101Scf00620g06004, Peinf101Scf06002g00031, Peinf101Scf01009g03001, Peinf101Scf00055g02032, Peinf101Scf01142g10009, Peinf101Scf00889g14041, Peinf101Scf00758g03014, Peinf101Scf00135g00014, Peinf101Scf00974g02019, Peinf101Scf00050g06016,
Peinf101Scf00468g02028, Peinf101Scf01468g09043, Peinf101Scf00262g05016, Peinf101Scf02714g01023, Peinf101Scf00259g03016, Peinf101Scf00984g04021, Peinf101Scf01784g00006, Peinf101Scf02872g01010, Peinf101Scf00930g17010, Peinf101Scf00777g03040, Peinf101Scf02180g00005, Peinf101Scf01734g00022, Peinf101Scf00175g11024, Peinf101Scf00578g01004, Peinf101Scf00416g03029, Peinf101Scf00091g27011, Peinf101Scf00289g05009, Peinf101Scf00500g00007, Peinf101Scf00909g08007, Peinf101Scf00107g11005, Peinf101Scf02279g03024, Peinf101Scf00476t06003, Peinf101Scf00796g00025, Peinf101Scf17904g00001, Peinf101Scf00716g00012,
Peinf101Scf00531g01015, Peinf101Scf00101g01037, Peinf101Scf00471g05001, Peinf101Scf02123g00004, Peinf101Scf00363g03004, Peinf101Scf02395g03045, Peinf101Scf01271g03039, Peinf101Scf01462g01021, Peinf101Scf01097g07008, Peinf101Ctg13571718g00001, Peinf101Scf00085g09002, Peinf101Scf00318g16031, Peinf101Scf01016g06022, Peinf101Scf02043g00004, Peinf101Scf03336t00003, Peinf101Scf01790g01024, Peinf101Scf00916g00017, Peinf101Scf00297g04004, Peinf101Ctg13675163g00001, Peinf101Scf00371g04029, Peinf101Scf00461g00019, Peinf101Scf01468g04053, Peinf101Scf01061g10014, Peinf101Scf02677g00011, Peinf101Scf00236g00006,
Peinf101Scf01261g01025, Peinf101Scf06175g00007, Peinf101Scf00055g18014, Peinf101Scf02587g01018, Peinf101Scf01844g02010, Peinf101Scf00234g10004, Peinf101Scf00898g01016, Peinf101Scf01214g04051, Peinf101Scf00073g11005, Peinf101Scf00357g00004, Peinf101Scf03276g00006, Peinf101Scf02042g00003, Peinf101Scf00086g00001, Peinf101Scf01871g00007, Peinf101Scf00385g00008, Peinf101Scf00671g01005, Peinf101Scf00123g07015, Peinf101Scf02610g00002, Peinf101Scf00217g01016, Peinf101Scf00347g13025, Peinf101Scf02757g03065, Peinf101Scf01997g01010, Peinf101Scf00264g02003, Peinf101Scf02857g00010, Peinf101Scf01318g08004,
Peinf101Scf01048g02004, Peinf101Scf00382g02010, Peinf101Scf01222g01009, Peinf101Scf01077g17026, Peinf101Scf00345g09016, Peinf101Scf00112g11006, Peinf101Scf00415g08020, Peinf101Scf00766g08003, Peinf101Scf01077g15033, Peinf101Scf00527g21019, Peinf101Scf01491g04014, Peinf101Scf01077g13018, Peinf101Scf02665g01005, Peinf101Scf00962g26069, Peinf101Scf01418g03009, Peinf101Scf00257g01003, Peinf101Scf01452g02005, Peinf101Scf07184g00013, Peinf101Scf00857g09002, Peinf101Scf00688g00007, Peinf101Scf00094g01014, Peinf101Scf00086g01006, Peinf101Scf00231g13016, Peinf101Scf00459g06020, Peinf101Scf00039g26017,
Peinf101Scf00457g27005, Peinf101Scf00036g08010, Peinf101Scf02272g00033, Peinf101Scf02522g00037, Peinf101Scf00500g06032, Peinf101Scf00416g06003, Peinf101Scf05379g00005, Peinf101Scf04736g00002, Peinf101Scf04665g00001, Peinf101Scf03242g00010, Peinf101Scf02717g00004, Peinf101Scf01593g04014, Peinf101Scf01186g03021, Peinf101Scf00452g04004, Peinf101Scf00439g04013, Peinf101Scf00889g14034, Peinf101Scf02191g00003, Peinf101Scf07560g00002, Peinf101Scf01556g07007, Peinf101Scf01632g03028, Peinf101Scf00782g01034, Peinf101Scf00256g04009, Peinf101Scf00400g04007, Peinf101Scf01468g06041, Peinf101Scf00077g00029,
Peinf101Scf16045g00001, Peinf101Scf01149g08001, Peinf101Scf08527g00001, Peinf101Scf00782g02035, Peinf101Scf03679g01024, Peinf101Scf04235g00030, Peinf101Scf00665g02034, Peinf101Scf02534g03005, Peinf101Scf00060g02009, Peinf101Ctg13179780g00001, Peinf101Scf01341g01031, Peinf101Scf00665g17027, Peinf101Scf00445g06012, Peinf101Scf01164g05023, Peinf101Scf02365t00001, Peinf101Scf05020g00044, Peinf101Scf00208g00013, Peinf101Scf02092g00004, Peinf101Scf02681g00006, Peinf101Scf04358g00014, Peinf101Scf00961g10020, Peinf101Scf00229g18002, Peinf101Scf03084g00005, Peinf101Scf00066g00017, Peinf101Scf02628g00002,
Peinf101Scf04042g00018, Peinf101Scf01633g10034, Peinf101Scf01077g00019, Peinf101Scf00553g00031, Peinf101Scf00192g09018, Peinf101Scf02687g00042, Peinf101Ctg13500764g00001, Peinf101Scf01932g01005, Peinf101Scf00728g01015, Peinf101Scf00439g00012, Peinf101Scf01519t06001, Peinf101Scf00359g10022, Peinf101Scf00655g00016, Peinf101Scf00148g05017, Peinf101Scf00041g21004, Peinf101Scf01853g03033, Peinf101Scf01632g07011, Peinf101Scf01943g00017, Peinf101Scf00234g05005, Peinf101Scf03631g00002, Peinf101Scf01093g13011, Peinf101Scf01168g03002, Peinf101Scf00545g07019, Peinf101Scf01192g04012, Peinf101Scf02030g06002,
Peinf101Scf00055g11023, Peinf101Scf03457g00009, Peinf101Scf00256g12025, Peinf101Scf01579g02016, Peinf101Scf02760g00005, Peinf101Scf00761g02003, Peinf101Scf02105g00007, Peinf101Scf11322g00019, Peinf101Scf00197g25007, Peinf101Scf00713g05023, Peinf101Scf01786g07036, Peinf101Scf00166g11012, Peinf101Scf00232g10043, Peinf101Scf00208g00014, Peinf101Scf00087g10002, Peinf101Scf00650g21012, Peinf101Scf02085g02010, Peinf101Scf00634g00004, Peinf101Scf00732g01019, Peinf101Scf00961g11021, Peinf101Scf00264g05030, Peinf101Scf03145g01003, Peinf101Scf00962g13030, Peinf101Scf00041g24009, Peinf101Scf02115g00005,
Peinf101Scf02578g01016, Peinf101Scf00487g22039, Peinf101Ctg13377530g00003, Peinf101Scf00879g10017, Peinf101Scf00007g09003, Peinf101Scf00543g12007, Peinf101Scf00168g04017, Peinf101Scf01292g01026, Peinf101Scf03250g00014, Peinf101Scf16982g00002, Peinf101Scf01266g00004, Peinf101Scf02770g02005, Peinf101Scf00058g04010, Peinf101Scf01234g02016, Peinf101Scf00665g05001, Peinf101Scf01347g02016, Peinf101Scf00197g11011, Peinf101Scf00019g21030, Peinf101Scf00138g04009, Peinf101Scf04746g00007, Peinf101Scf00896g02007, Peinf101Scf01889g06012, Peinf101Scf00536g14023, Peinf101Scf00181g14011, Peinf101Scf00961g09034,
Peinf101Scf00166g11006, Peinf101Ctg13519794g00001, Peinf101Scf01738g04011, Peinf101Scf00586g00001, Peinf101Scf00567g02007, Peinf101Scf00416g03024, Peinf101Scf00232g05014, Peinf101Scf00997g07023, Peinf101Scf00159g03008, Peinf101Scf00032g21006, Peinf101Scf00459g06017, Peinf101Scf00068g01022, Peinf101Scf00289g02010, Peinf101Scf01539g05005, Peinf101Scf04403g01015, Peinf101Scf00928g13003, Peinf101Scf00538g01004, Peinf101Scf00249g12010, Peinf101Scf00807g01001, Peinf101Scf00855g00015, Peinf101Scf00399g00004, Peinf101Scf01230g02002, Peinf101Scf01567g02010, Peinf101Scf09245g00002, Peinf101Scf00657g05024,
Peinf101Scf01482g09026, Peinf101Scf00889g14027, Peinf101Scf02312g01039, Peinf101Scf02318g00035, Peinf101Scf01163g03022, Peinf101Scf02317g00057, Peinf101Scf02408g00003, Peinf101Scf00173g00012, Peinf101Scf01294g04003, Peinf101Scf00901g00009, Peinf101Scf01262g04020, Peinf101Scf03210g00011, Peinf101Scf00413g13014, Peinf101Scf00223g01012, Peinf101Scf00974g09001, Peinf101Scf00692g22006, Peinf101Scf01180g07039, Peinf101Scf04736g00003, Peinf101Scf03598g00016, Peinf101Ctg13558266g00004, Peinf101Scf01838g00012, Peinf101Ctg13589876g00003, Peinf101Scf01889g00015, Peinf101Scf01203g05015, Peinf101Scf01691g03001,
Peinf101Scf01317g02031, Peinf101Scf02507g00032, Peinf101Scf00832g01026, Peinf101Scf00879g03017, Peinf101Scf00514g06007, Peinf101Scf00244g02026, Peinf101Scf02424g00014, Peinf101Scf01348g01022, Peinf101Scf00394g09003, Peinf101Scf05953g00023, Peinf101Scf01605g03001, Peinf101Scf01740g04015, Peinf101Scf00756g02019, Peinf101Scf01242g04001, Peinf101Scf01179g01010, Peinf101Scf01271g10009, Peinf101Scf01234g05029, Peinf101Scf00734g00015, Peinf101Scf00586g05001, Peinf101Scf00478g13009, Peinf101Scf04171g00017, Peinf101Scf05641g00012, Peinf101Scf01889g17009, Peinf101Scf01775g00027, Peinf101Scf00506g15016,
Peinf101Scf01632g03023, Peinf101Scf00468g02026, Peinf101Scf00740t06001, Peinf101Scf00397g04015, Peinf101Scf00495g05015, Peinf101Scf00385g02006, Peinf101Scf00672g12026, Peinf101Scf00437g03009, Peinf101Scf01556g10032, Peinf101Scf00805g06019, Peinf101Scf03236g00010, Peinf101Scf02395g00002, Peinf101Scf00527g16002, Peinf101Scf00613g07009, Peinf101Scf00900g04006, Peinf101Scf01822g04009, Peinf101Scf01491g01005, Peinf101Scf01369g02022, Peinf101Scf00264g07014, Peinf101Scf01142g03003, Peinf101Scf01220g00012, Peinf101Scf05277g00002, Peinf101Scf05027g00001, Peinf101Scf00690g00005, Peinf101Scf03816g00031,
Peinf101Scf01734g04028, Peinf101Scf01329g11017, Peinf101Scf00390g00006, Peinf101Scf04025g00033, Peinf101Scf01777g01012, Peinf101Scf00039g03008, Peinf101Scf00932g02006, Peinf101Scf00545g08015, Peinf101Scf00571g08013, Peinf101Scf01218g08011, Peinf101Scf01175g00015, Peinf101Scf00650g26026, Peinf101Scf00752g04013, Peinf101Scf00192g04013, Peinf101Scf00355g00002, Peinf101Scf00464g10019, Peinf101Scf00118g07017, Peinf101Scf01701g04004, Peinf101Scf01380g00015, Peinf101Scf02768g00004, Peinf101Scf00797g12014, Peinf101Scf01199g06014, Peinf101Ctg13516934g00001, Peinf101Scf02347g01022, Peinf101Scf00251g20003,
Peinf101Scf00753g13023, Peinf101Scf12294g00004, Peinf101Scf01168g02021, Peinf101Scf00823g03002, Peinf101Scf01632g03026, Peinf101Scf00506g21008, Peinf101Scf05051g00003, Peinf101Scf09470g00001, Peinf101Scf07173g00031, Peinf101Scf02974g04033, Peinf101Scf02569g03020, Peinf101Scf00009g18012, Peinf101Scf01200g03007, Peinf101Scf00606g10032, Peinf101Scf00150g08009, Peinf101Scf03383g00006, Peinf101Scf00985g01007, Peinf101Scf01059g01003, Peinf101Scf02008g05050, Peinf101Scf01853g01018, Peinf101Ctg13667867g00003, Peinf101Scf02456g00012, Peinf101Scf01633g09027, Peinf101Scf06527g00025, Peinf101Scf01932g00020,
Peinf101Scf00985g04010, Peinf101Scf00613g00014, Peinf101Scf03700g00033, Peinf101Scf02714g01035, Peinf101Scf00185g06030, Peinf101Scf00926g08029, Peinf101Scf01020g02005, Peinf101Scf00920g02019, Peinf101Scf01353g02040, Peinf101Scf00172g10021, Peinf101Ctg13726890t00001, Peinf101Scf01205g03031, Peinf101Scf02717g00005, Peinf101Scf00723g08004, Peinf101Scf00146g15065, Peinf101Scf00082g19026, Peinf101Scf01349g03023, Peinf101Scf00512g14003, Peinf101Scf02317g00014, Peinf101Scf00932g00012, Peinf101Scf04349g00004, Peinf101Scf00590g20034, Peinf101Scf01077g16017, Peinf101Scf00120g14036, Peinf101Scf00150g04013,
Peinf101Scf03225g00005, Peinf101Scf00070g16002, Peinf101Scf01115g01029, Peinf101Scf01349g10031, Peinf101Scf00357g07028, Peinf101Scf08723g00001, Peinf101Scf01036g00013, Peinf101Scf00500g13032, Peinf101Scf00019g09003, Peinf101Scf01482g00026, Peinf101Scf02030g08047, Peinf101Scf00167g11035, Peinf101Scf00152g05010, Peinf101Scf00500g02031, Peinf101Scf02042g00041, Peinf101Scf00635g07020, Peinf101Scf00373g12008, Peinf101Scf00570g08024, Peinf101Scf03766g00003, Peinf101Scf01860g00012, Peinf101Scf01057g02002, Peinf101Scf00373g35014, Peinf101Scf00500t12001, Peinf101Scf02717g00010, Peinf101Scf00475g09012,
Peinf101Scf00059g04003, Peinf101Scf01171g02037, Peinf101Scf00336g23040, Peinf101Scf00782g07018, Peinf101Scf01985g00010, Peinf101Scf00985g03012, Peinf101Scf00169g20009, Peinf101Scf01033g01002, Peinf101Scf06747g00005, Peinf101Scf01482g10011, Peinf101Scf00920g01011, Peinf101Scf00095g09002, Peinf101Scf01844g04021, Peinf101Scf00321g01006, Peinf101Scf00633g07022, Peinf101Scf00959g12018, Peinf101Scf00947g07009, Peinf101Scf00678t03001, Peinf101Scf01077g15024, Peinf101Scf00936g04012, Peinf101Scf00870t01001, Peinf101Scf02513g00003, Peinf101Scf00889g01041, Peinf101Scf00185g05015, Peinf101Scf04508g00003,
Peinf101Scf00205g07015, Peinf101Scf00235g16005, Peinf101Scf00570g08025, Peinf101Scf02974g02029, Peinf101Scf02621g00016, Peinf101Scf00359g01040, Peinf101Scf00898g04044, Peinf101Scf09753g00002, Peinf101Scf03740t00009, Peinf101Scf06002g00025, Peinf101Scf01309g00017, Peinf101Scf00061g03023, Peinf101Scf00609g07006, Peinf101Ctg13581092g00001, Peinf101Scf00086g00016, Peinf101Scf00146g18040, Peinf101Scf00107g10001, Peinf101Scf00445g08023, Peinf101Scf00692g03015, Peinf101Scf00416g02010, Peinf101Scf00359g03028, Peinf101Ctg13502300g00002, Peinf101Scf00930g14010, Peinf101Scf00793g03017, Peinf101Scf00559g14003,
Peinf101Scf00262g00020, Peinf101Scf01933g06022, Peinf101Scf16538g00007, Peinf101Scf02476g00021, Peinf101Scf01772g02015, Peinf101Scf05424g00021, Peinf101Scf02382g04032, Peinf101Scf01166g07041, Peinf101Scf14700g00004, Peinf101Scf01037g04011, Peinf101Scf00845g00003, Peinf101Scf00070g14021, Peinf101Scf01536g00014, Peinf101Scf01180g08007, Peinf101Scf00545g03024, Peinf101Scf01519g06018, Peinf101Scf01482g09021, Peinf101Scf00125g08023, Peinf101Scf00457g09035, Peinf101Scf01024t05001, Peinf101Scf00138g04027, Peinf101Scf00150g09001, Peinf101Scf02393g02016, Peinf101Scf01595g09008, Peinf101Scf00506g03023,
Peinf101Scf00073g15008, Peinf101Scf00961g01003, Peinf101Scf02578g00001, Peinf101Scf00132g13005, Peinf101Scf00536g14022, Peinf101Scf00931g05033, Peinf101Scf00055g12007, Peinf101Scf00997g07024, Peinf101Scf00184g02016, Peinf101Scf01154g02019, Peinf101Scf00753g09011, Peinf101Scf03140g00001, Peinf101Scf02695g00021, Peinf101Scf00569g00010, Peinf101Scf02235g06008, Peinf101Scf00317g03020, Peinf101Scf00889g05023, Peinf101Scf00689g02028, Peinf101Scf01199g03002, Peinf101Scf01184g03002, Peinf101Scf01468g05034, Peinf101Scf00146g12034, Peinf101Scf00753g11010, Peinf101Scf00082g00012, Peinf101Scf00985g03013,
Peinf101Scf02300g00021, Peinf101Scf00451g01004, Peinf101Scf00434g06023, Peinf101Scf00994g02002, Peinf101Scf00959g05013, Peinf101Scf00244g04020, Peinf101Scf00230g02025, Peinf101Scf01284g02001, Peinf101Scf00236g10001, Peinf101Scf04277g00001, Peinf101Scf00193g14013, Peinf101Scf00364g12005, Peinf101Scf00004g01026, Peinf101Scf00931t00001, Peinf101Scf01189g02003, Peinf101Scf01035g03024, Peinf101Scf01452g04008, Peinf101Scf00736g30023, Peinf101Scf00476g06032, Peinf101Scf00337g01014, Peinf101Scf00101g01007, Peinf101Scf00286g03006, Peinf101Scf00019g12020, Peinf101Scf00879g02010, Peinf101Scf00734g01017,
Peinf101Scf01612g00009, Peinf101Scf01724g05019, Peinf101Scf03196g00010, Peinf101Scf00019g10003, Peinf101Scf00857g01002, Peinf101Scf00559g22028, Peinf101Scf00527g07019, Peinf101Scf00762g01016, Peinf101Scf00567g03005, Peinf101Ctg13631055g00004, Peinf101Scf01482g13002, Peinf101Scf01303g00011, Peinf101Scf01897g00006, Peinf101Scf00357g02018, Peinf101Scf00257g00001, Peinf101Scf00100g19002, Peinf101Scf00594g17025, Peinf101Scf00032g13016, Peinf101Scf00299g00011, Peinf101Scf00775g00007, Peinf101Scf01633g10027, Peinf101Scf00873g00003, Peinf101Scf04744g00001, Peinf101Scf00229g08007, Peinf101Scf01775g02025,
Peinf101Scf00118g13033, Peinf101Scf00772g10018, Peinf101Scf00234g01012, Peinf101Scf02872g01006, Peinf101Scf02502g02007, Peinf101Scf00022g03028, Peinf101Scf04358g00010, Peinf101Scf02697g00012, Peinf101Scf00055g11005, Peinf101Scf10366g00012, Peinf101Scf00256g04002, Peinf101Scf00011g03004, Peinf101Scf00795g01004, Peinf101Scf00665g25047, Peinf101Scf01192g06034, Peinf101Scf00318g03007, Peinf101Scf00787g02009, Peinf101Scf01844g02012, Peinf101Scf00680g07026, Peinf101Scf04025g00041, Peinf101Scf00077g08025, Peinf101Scf02714g01043, Peinf101Scf06814g01028, Peinf101Scf01064g01004, Peinf101Scf00261g04003,
Peinf101Scf00039g05007, Peinf101Scf00035g15009, Peinf101Scf00116g09010, Peinf101Scf02563g00002, Peinf101Scf00674g06003, Peinf101Scf04017g01006, Peinf101Scf00457g28020, Peinf101Scf01580g06030, Peinf101Scf00364g09013, Peinf101Scf00255g07013, Peinf101Scf01642g05023, Peinf101Scf00095g07001, Peinf101Scf00442g01014, Peinf101Scf00373g18017, Peinf101Scf00267g09015, Peinf101Scf00102g37007, Peinf101Scf00332g00022, Peinf101Scf01853g01019, Peinf101Scf01029g00009, Peinf101Scf00370g09007, Peinf101Scf01347g02015, Peinf101Scf00175g16026, Peinf101Scf01326g04017, Peinf101Scf00567g04005, Peinf101Scf00055g14022,
Peinf101Scf02633g05006, Peinf101Scf03321g00006, Peinf101Scf00019g04026, Peinf101Scf00714g01009, Peinf101Scf00178g12011, Peinf101Ctg13214654g00003, Peinf101Scf00303g13008, Peinf101Scf00121g13015, Peinf101Scf01278g05024, Peinf101Scf00771g00001, Peinf101Scf01436g10020, Peinf101Scf11387g00001, Peinf101Scf03399t00001, Peinf101Scf00288g04004, Peinf101Scf00782g17013, Peinf101Scf01889g07040, Peinf101Scf00226g01009, Peinf101Scf00650g19032, Peinf101Scf03452g00019, Peinf101Scf01318g02007, Peinf101Scf02382g03010, Peinf101Scf03734g00010, Peinf101Scf00296g07026, Peinf101Scf01889g08022, Peinf101Scf13415g00002,
Peinf101Scf00974g18006, Peinf101Scf00427g07014, Peinf101Scf00037g13015, Peinf101Scf00782g03042, Peinf101Scf00152g04005, Peinf101Scf00487g20001, Peinf101Scf08917g00006, Peinf101Ctg13609722g00001, Peinf101Scf00486g03032, Peinf101Scf01035g02004, Peinf101Scf00650g09024, Peinf101Scf00258g17001, Peinf101Scf02714g01021, Peinf101Scf00731g00014, Peinf101Scf00092g03007, Peinf101Scf02444g00009, Peinf101Scf00973g06046, Peinf101Scf00231g19029, Peinf101Scf00346g16010, Peinf101Scf09011g00003, Peinf101Scf01380g08046, Peinf101Scf01533g00014, Peinf101Scf00019g16003, Peinf101Scf00066g02056, Peinf101Scf02373g00006,
Peinf101Scf00244g11012, Peinf101Scf01482g12021, Peinf101Scf00073g02021, Peinf101Scf00808g00049, Peinf101Scf01272g05027, Peinf101Scf06610g00043, Peinf101Ctg13771218g00001, Peinf101Scf01317g03034, Peinf101Scf00833g00016, Peinf101Scf01416g02022, Peinf101Scf00370g08007, Peinf101Scf00661g05025, Peinf101Scf00251g21015, Peinf101Scf00536g14009, Peinf101Scf00961g08045, Peinf101Scf00575g07034, Peinf101Scf01945g01005, Peinf101Scf00226g20003, Peinf101Scf20116g00002, Peinf101Scf00814g01005, Peinf101Scf00236g10020, Peinf101Scf01365g02024, Peinf101Scf01037g06007, Peinf101Scf02757g03070, Peinf101Scf01267g00013,
Peinf101Scf00156g11002, Peinf101Scf00789g03019, Peinf101Scf00394g11002, Peinf101Scf00073g13022, Peinf101Scf02610g00020, Peinf101Scf00622g09005, Peinf101Scf08176g00020, Peinf101Scf00878g04014, Peinf101Scf01329g08012, Peinf101Scf00267g05023, Peinf101Scf00255g03015, Peinf101Scf02147g00004, Peinf101Scf03647g00005, Peinf101Scf00746g03012, Peinf101Scf01164g05020, Peinf101Scf00677g09011, Peinf101Scf00249g09002, Peinf101Scf01186g01020, Peinf101Scf01903g00016, Peinf101Scf02086g00010, Peinf101Scf00126g04007, Peinf101Scf00659g02004, Peinf101Scf03721g00006, Peinf101Scf02382g08042, Peinf101Scf00530g03013,
Peinf101Ctg13679525g00002, Peinf101Scf00359g07015, Peinf101Scf11273g00032, Peinf101Scf00753g07023, Peinf101Scf00236g00016, Peinf101Scf00500g12030, Peinf101Scf06540g00007, Peinf101Scf00833g00014, Peinf101Scf00962g26063, Peinf101Scf01510g02034, Peinf101Scf00699g00014, Peinf101Scf01009t02001, Peinf101Scf03701g00023, Peinf101Scf01529g01006, Peinf101Scf00580g02020, Peinf101Scf00453g01009, Peinf101Scf00983g01011, Peinf101Scf01187g10008, Peinf101Scf03039g00003, Peinf101Scf00962g09020, Peinf101Scf00674g06006, Peinf101Scf00236g14010, Peinf101Scf06078g00004, Peinf101Scf01262g09006
